Phospholipid biosynthesis in Stygiolobus azoricus FC6

Genome GCF_009729035.1 (Crenarchaeota); 2 of 8 orthologous groups present.

- PgsA, Phosphatidylglycerophosphate synthase (COG0558; EC 2.7.8.5): D1868_RS05055 (WP_196770279.1, 195 aa)
  a CDP-1,2-diacyl-sn-glycerol + sn-glycerol 3-phosphate = a 1,2-diacyl-sn-glycero-3-phospho-(1'-sn-glycero-3'-phosphate) + CMP + H(+)
- PgpB, Membrane-associated phospholipid phosphatase (COG0671; EC 3.1.3.27): D1868_RS07725 (WP_156007104.1, 204 aa)
  a 1,2-diacyl-sn-glycero-3-phospho-(1'-sn-glycero-3'-phosphate) + H2O = a 1,2-diacyl-sn-glycero-3-phospho-(1'-sn-glycerol) + phosphate
Not found in this genome: PlsB (COG2937), PlsC (COG0204), CdsA (COG0575), Cls (COG1502), Psd (COG0688), PgpA (COG1267)
